Organism: Centropus bengalensis. Proteins placed by automatic annotation (unreviewed entries).

Member: phosphatidylinositol-4,5-bisphosphate 3-kinase (EC 2.7.1.153); phosphatidylinositol 3-kinase (EC 2.7.1.137). Genes: Pik3cd (CENBEN_R11623, A0A852LMK1)
  a 1,2-diacyl-sn-glycero-3-phospho-(1D-myo-inositol-4,5-bisphosphate) + ATP = a 1,2-diacyl-sn-glycero-3-phospho-(1D-myo-inositol-3,4,5-trisphosphate) + ADP + H(+) [RHEA:21292]
  a 1,2-diacyl-sn-glycero-3-phospho-(1D-myo-inositol) + ATP = a 1,2-diacyl-sn-glycero-3-phospho-(1D-myo-inositol-3-phosphate) + ADP + H(+) [RHEA:12709]
  1-octadecanoyl-2-(5Z,8Z,11Z,14Z)-eicosatetraenoyl-sn-glycero-3-phospho-1D-myo-inositol 4,5-bisphosphate + ATP = 1-octadecanoyl-2-(5Z,8Z,11Z,14Z-eicosatetraenoyl)-sn-glycero-3-phospho-(1D-myo-inositol 3,4,5-triphosphate) + ADP + H(+) [RHEA:43396]
Member: phosphatidylinositol-4,5-bisphosphate 3-kinase (EC 2.7.1.153); non-specific serine/threonine protein kinase (EC 2.7.11.1); phosphatidylinositol 3-kinase (EC 2.7.1.137); phosphatidylinositol-4-phosphate 3-kinase (EC 2.7.1.154). Genes: Pik3cg (CENBEN_R10059, A0A852L814)
  a 1,2-diacyl-sn-glycero-3-phospho-(1D-myo-inositol-4,5-bisphosphate) + ATP = a 1,2-diacyl-sn-glycero-3-phospho-(1D-myo-inositol-3,4,5-trisphosphate) + ADP + H(+) [RHEA:21292]
  L-seryl-[protein] + ATP = O-phospho-L-seryl-[protein] + ADP + H(+) [RHEA:17989]
  a 1,2-diacyl-sn-glycero-3-phospho-(1D-myo-inositol) + ATP = a 1,2-diacyl-sn-glycero-3-phospho-(1D-myo-inositol-3-phosphate) + ADP + H(+) [RHEA:12709]
  a 1,2-diacyl-sn-glycero-3-phospho-(1D-myo-inositol 4-phosphate) + ATP = a 1,2-diacyl-sn-glycero-3-phospho-(1D-myo-inositol-3,4-bisphosphate) + ADP + H(+) [RHEA:18373]

Pathway: phosphatidylinositol phosphate biosynthesis (phospholipid metabolism) in Centropus bengalensis.
